Organism: Gossypium raimondii
Source: PlantRegMap
Method: promoter scan with the factor's binding motif, no further support

Genes with the motif in their promoter (1260):
Gorai.001G004000, Gorai.001G007700, Gorai.001G012200, Gorai.001G018400, Gorai.001G019200, Gorai.001G023000, Gorai.001G031700, Gorai.001G034500, Gorai.001G035700, Gorai.001G040000, Gorai.001G044600, Gorai.001G045200, Gorai.001G056100, Gorai.001G065000, Gorai.001G083300, Gorai.001G086600, Gorai.001G087000, Gorai.001G088700, Gorai.001G091500, Gorai.001G102900, Gorai.001G105100, Gorai.001G105800, Gorai.001G107100, Gorai.001G115000, Gorai.001G115300,
Gorai.001G116900, Gorai.001G121700, Gorai.001G126700, Gorai.001G128000, Gorai.001G130800, Gorai.001G142100, Gorai.001G144500, Gorai.001G150100, Gorai.001G151400, Gorai.001G152900, Gorai.001G153200, Gorai.001G153900, Gorai.001G155000, Gorai.001G156600, Gorai.001G169700, Gorai.001G175800, Gorai.001G176300, Gorai.001G179100, Gorai.001G182500, Gorai.001G182900, Gorai.001G187200, Gorai.001G190800, Gorai.001G198400, Gorai.001G201700, Gorai.001G203500,
Gorai.001G204600, Gorai.001G208700, Gorai.001G208800, Gorai.001G214500, Gorai.001G215300, Gorai.001G219100, Gorai.001G223100, Gorai.001G226600, Gorai.001G226700, Gorai.001G227400, Gorai.001G232900, Gorai.001G240400, Gorai.001G241000, Gorai.001G241200, Gorai.001G246600, Gorai.001G250700, Gorai.001G251700, Gorai.001G254000, Gorai.001G256400, Gorai.001G258500, Gorai.001G259500, Gorai.001G260600, Gorai.001G262100, Gorai.001G263800, Gorai.001G269000,
Gorai.001G269500, Gorai.001G270600, Gorai.001G276100, Gorai.002G001800, Gorai.002G002200, Gorai.002G002500, Gorai.002G009300, Gorai.002G012900, Gorai.002G014300, Gorai.002G028400, Gorai.002G029300, Gorai.002G031100, Gorai.002G034900, Gorai.002G038800, Gorai.002G047000, Gorai.002G048400, Gorai.002G049400, Gorai.002G053200, Gorai.002G054500, Gorai.002G055200, Gorai.002G057500, Gorai.002G057800, Gorai.002G058600, Gorai.002G066900, Gorai.002G068500,
Gorai.002G070100, Gorai.002G070900, Gorai.002G072700, Gorai.002G073700, Gorai.002G075800, Gorai.002G077500, Gorai.002G077600, Gorai.002G081400, Gorai.002G085800, Gorai.002G087800, Gorai.002G087900, Gorai.002G088900, Gorai.002G096600, Gorai.002G096800, Gorai.002G096900, Gorai.002G098000, Gorai.002G099300, Gorai.002G099500, Gorai.002G105000, Gorai.002G108600, Gorai.002G109900, Gorai.002G110400, Gorai.002G114600, Gorai.002G118200, Gorai.002G121000,
Gorai.002G126000, Gorai.002G132800, Gorai.002G137900, Gorai.002G138900, Gorai.002G143500, Gorai.002G144300, Gorai.002G157000, Gorai.002G158200, Gorai.002G159300, Gorai.002G162200, Gorai.002G163800, Gorai.002G164700, Gorai.002G165100, Gorai.002G165300, Gorai.002G165500, Gorai.002G169300, Gorai.002G170200, Gorai.002G174300, Gorai.002G175300, Gorai.002G176700, Gorai.002G176800, Gorai.002G180100, Gorai.002G183000, Gorai.002G187600, Gorai.002G195300,
Gorai.002G203000, Gorai.002G203400, Gorai.002G205800, Gorai.002G209500, Gorai.002G210400, Gorai.002G211500, Gorai.002G212400, Gorai.002G215600, Gorai.002G217600, Gorai.002G223900, Gorai.002G225300, Gorai.002G225400, Gorai.002G228600, Gorai.002G240100, Gorai.002G240200, Gorai.002G242000, Gorai.002G247300, Gorai.002G249100, Gorai.002G254900, Gorai.002G255800, Gorai.002G259200, Gorai.002G260500, Gorai.002G260600, Gorai.002G261700, Gorai.002G262400,
Gorai.002G263600, Gorai.002G265700, Gorai.002G266900, Gorai.003G001100, Gorai.003G001600, Gorai.003G006800, Gorai.003G010700, Gorai.003G012200, Gorai.003G012900, Gorai.003G013200, Gorai.003G014700, Gorai.003G014900, Gorai.003G016200, Gorai.003G016500, Gorai.003G020000, Gorai.003G025600, Gorai.003G027100, Gorai.003G029400, Gorai.003G031400, Gorai.003G034700, Gorai.003G035000, Gorai.003G037800, Gorai.003G048800, Gorai.003G049900, Gorai.003G059600,
Gorai.003G066800, Gorai.003G067200, Gorai.003G068800, Gorai.003G069700, Gorai.003G069900, Gorai.003G070900, Gorai.003G071100, Gorai.003G076500, Gorai.003G077300, Gorai.003G078500, Gorai.003G078900, Gorai.003G093500, Gorai.003G096400, Gorai.003G098200, Gorai.003G101400, Gorai.003G107500, Gorai.003G117000, Gorai.003G117700, Gorai.003G119300, Gorai.003G119900, Gorai.003G120700, Gorai.003G124500, Gorai.003G129600, Gorai.003G130600, Gorai.003G136000,
Gorai.003G136500, Gorai.003G136700, Gorai.003G137600, Gorai.003G142200, Gorai.003G144800, Gorai.003G145900, Gorai.003G148300, Gorai.003G151500, Gorai.003G158100, Gorai.003G158800, Gorai.003G163000, Gorai.003G163700, Gorai.003G164500, Gorai.003G165600, Gorai.003G166500, Gorai.003G170100, Gorai.003G171400, Gorai.003G181200, Gorai.003G181500, Gorai.003G183100, Gorai.003G183300, Gorai.003G183900, Gorai.003G186600, Gorai.003G187400, Gorai.004G000700,
Gorai.004G001700, Gorai.004G003300, Gorai.004G005500, Gorai.004G006200, Gorai.004G009800, Gorai.004G012200, Gorai.004G014700, Gorai.004G015900, Gorai.004G016000, Gorai.004G019400, Gorai.004G020700, Gorai.004G022700, Gorai.004G023800, Gorai.004G024400, Gorai.004G025200, Gorai.004G028300, Gorai.004G031100, Gorai.004G034200, Gorai.004G035800, Gorai.004G046100, Gorai.004G048500, Gorai.004G049900, Gorai.004G053100, Gorai.004G055900, Gorai.004G057000,
Gorai.004G057600, Gorai.004G064100, Gorai.004G067000, Gorai.004G067100, Gorai.004G073400, Gorai.004G077500, Gorai.004G080600, Gorai.004G085400, Gorai.004G085700, Gorai.004G087000, Gorai.004G087200, Gorai.004G089200, Gorai.004G092500, Gorai.004G097500, Gorai.004G097700, Gorai.004G098700, Gorai.004G100300, Gorai.004G102200, Gorai.004G111200, Gorai.004G113300, Gorai.004G118900, Gorai.004G119200, Gorai.004G123300, Gorai.004G127200, Gorai.004G129900,
Gorai.004G132700, Gorai.004G142300, Gorai.004G145000, Gorai.004G152500, Gorai.004G153700, Gorai.004G156100, Gorai.004G156400, Gorai.004G158100, Gorai.004G163000, Gorai.004G164800, Gorai.004G172700, Gorai.004G173100, Gorai.004G180900, Gorai.004G181800, Gorai.004G185500, Gorai.004G188000, Gorai.004G189000, Gorai.004G190700, Gorai.004G195000, Gorai.004G195300, Gorai.004G199400, Gorai.004G200700, Gorai.004G201800, Gorai.004G204200, Gorai.004G205400,
Gorai.004G208300, Gorai.004G212400, Gorai.004G220900, Gorai.004G223400, Gorai.004G223900, Gorai.004G224300, Gorai.004G224600, Gorai.004G228700, Gorai.004G229400, Gorai.004G232500, Gorai.004G233400, Gorai.004G238600, Gorai.004G241200, Gorai.004G246100, Gorai.004G246200, Gorai.004G246500, Gorai.004G247000, Gorai.004G250700, Gorai.004G252100, Gorai.004G256100, Gorai.004G262200, Gorai.004G272200, Gorai.004G280000, Gorai.004G284200, Gorai.004G291900,
Gorai.005G000800, Gorai.005G009200, Gorai.005G015100, Gorai.005G015900, Gorai.005G017300, Gorai.005G018400, Gorai.005G021100, Gorai.005G023000, Gorai.005G023300, Gorai.005G023400, Gorai.005G028600, Gorai.005G040400, Gorai.005G042500, Gorai.005G042700, Gorai.005G046100, Gorai.005G050300, Gorai.005G053000, Gorai.005G053200, Gorai.005G053700, Gorai.005G055400, Gorai.005G057400, Gorai.005G058200, Gorai.005G059300, Gorai.005G060800, Gorai.005G061300,
Gorai.005G063300, Gorai.005G064800, Gorai.005G067200, Gorai.005G067400, Gorai.005G067900, Gorai.005G073300, Gorai.005G078400, Gorai.005G081200, Gorai.005G082900, Gorai.005G083900, Gorai.005G084700, Gorai.005G091000, Gorai.005G091500, Gorai.005G091700, Gorai.005G093000, Gorai.005G096500, Gorai.005G105700, Gorai.005G113100, Gorai.005G117300, Gorai.005G118800, Gorai.005G132000, Gorai.005G133200, Gorai.005G133500, Gorai.005G138900, Gorai.005G150300,
Gorai.005G151600, Gorai.005G155300, Gorai.005G156400, Gorai.005G158800, Gorai.005G162500, Gorai.005G163400, Gorai.005G164700, Gorai.005G167900, Gorai.005G169300, Gorai.005G175000, Gorai.005G178800, Gorai.005G193300, Gorai.005G195000, Gorai.005G198100, Gorai.005G199100, Gorai.005G201500, Gorai.005G204500, Gorai.005G206000, Gorai.005G206200, Gorai.005G207000, Gorai.005G210600, Gorai.005G214200, Gorai.005G217700, Gorai.005G219900, Gorai.005G220700,
Gorai.005G227200, Gorai.005G227800, Gorai.005G228200, Gorai.005G229100, Gorai.005G231900, Gorai.005G234900, Gorai.005G235500, Gorai.005G239900, Gorai.005G253500, Gorai.005G257900, Gorai.005G258200, Gorai.005G262500, Gorai.005G262600, Gorai.005G262700, Gorai.005G264200, Gorai.005G264600, Gorai.006G001400, Gorai.006G001600, Gorai.006G007200, Gorai.006G008300, Gorai.006G012200, Gorai.006G013500, Gorai.006G014000, Gorai.006G019600, Gorai.006G022900,
Gorai.006G024400, Gorai.006G025500, Gorai.006G026300, Gorai.006G029200, Gorai.006G033300, Gorai.006G036700, Gorai.006G038500, Gorai.006G043100, Gorai.006G044100, Gorai.006G044600, Gorai.006G047100, Gorai.006G052400, Gorai.006G052600, Gorai.006G062300, Gorai.006G064500, Gorai.006G065300, Gorai.006G065400, Gorai.006G070400, Gorai.006G081700, Gorai.006G084100, Gorai.006G086000, Gorai.006G089100, Gorai.006G089800, Gorai.006G090400, Gorai.006G093400,
Gorai.006G095300, Gorai.006G095800, Gorai.006G098600, Gorai.006G098700, Gorai.006G102600, Gorai.006G102700, Gorai.006G106200, Gorai.006G106300, Gorai.006G107900, Gorai.006G110200, Gorai.006G113300, Gorai.006G115500, Gorai.006G117600, Gorai.006G127200, Gorai.006G127900, Gorai.006G132200, Gorai.006G133100, Gorai.006G133600, Gorai.006G144300, Gorai.006G147800, Gorai.006G148200, Gorai.006G150400, Gorai.006G151600, Gorai.006G152600, Gorai.006G154800,
Gorai.006G157500, Gorai.006G162000, Gorai.006G168200, Gorai.006G177800, Gorai.006G181300, Gorai.006G185800, Gorai.006G195800, Gorai.006G196600, Gorai.006G200100, Gorai.006G200700, Gorai.006G206300, Gorai.006G207400, Gorai.006G209000, Gorai.006G209200, Gorai.006G209800, Gorai.006G210500, Gorai.006G214700, Gorai.006G216400, Gorai.006G234100, Gorai.006G234800, Gorai.006G237300, Gorai.006G241600, Gorai.006G248100, Gorai.006G251800, Gorai.006G254000,
Gorai.006G261400, Gorai.006G263600, Gorai.006G265700, Gorai.006G266700, Gorai.006G269700, Gorai.006G272800, Gorai.007G002000, Gorai.007G004800, Gorai.007G011000, Gorai.007G013700, Gorai.007G014300, Gorai.007G022000, Gorai.007G024300, Gorai.007G025800, Gorai.007G031400, Gorai.007G032600, Gorai.007G032800, Gorai.007G035800, Gorai.007G036700, Gorai.007G040000, Gorai.007G043500, Gorai.007G043600, Gorai.007G043700, Gorai.007G045000, Gorai.007G049000,
Gorai.007G049200, Gorai.007G050100, Gorai.007G051300, Gorai.007G051900, Gorai.007G053900, Gorai.007G055400, Gorai.007G055600, Gorai.007G060100, Gorai.007G060700, Gorai.007G061900, Gorai.007G065400, Gorai.007G067500, Gorai.007G067600, Gorai.007G067800, Gorai.007G069800, Gorai.007G073100, Gorai.007G077400, Gorai.007G079000, Gorai.007G080300, Gorai.007G083700, Gorai.007G085900, Gorai.007G086600, Gorai.007G089200, Gorai.007G090700, Gorai.007G093600,
Gorai.007G097600, Gorai.007G098600, Gorai.007G099600, Gorai.007G103400, Gorai.007G108300, Gorai.007G109900, Gorai.007G111600, Gorai.007G111800, Gorai.007G114900, Gorai.007G115700, Gorai.007G116700, Gorai.007G117300, Gorai.007G119900, Gorai.007G120800, Gorai.007G129600, Gorai.007G131900, Gorai.007G132800, Gorai.007G132900, Gorai.007G133000, Gorai.007G135400, Gorai.007G138700, Gorai.007G139300, Gorai.007G139700, Gorai.007G143900, Gorai.007G144200,
Gorai.007G144400, Gorai.007G148800, Gorai.007G153600, Gorai.007G154600, Gorai.007G154800, Gorai.007G156900, Gorai.007G159300, Gorai.007G159600, Gorai.007G162000, Gorai.007G162800, Gorai.007G164200, Gorai.007G164300, Gorai.007G166600, Gorai.007G167100, Gorai.007G169300, Gorai.007G169400, Gorai.007G173500, Gorai.007G182700, Gorai.007G185900, Gorai.007G196800, Gorai.007G201000, Gorai.007G211600, Gorai.007G215800, Gorai.007G219800, Gorai.007G220200,
Gorai.007G239000, Gorai.007G240600, Gorai.007G244200, Gorai.007G249900, Gorai.007G251600, Gorai.007G259700, Gorai.007G260400, Gorai.007G265600, Gorai.007G265800, Gorai.007G277200, Gorai.007G277300, Gorai.007G283800, Gorai.007G284500, Gorai.007G284900, Gorai.007G287900, Gorai.007G289100, Gorai.007G293200, Gorai.007G295700, Gorai.007G307600, Gorai.007G308300, Gorai.007G310000, Gorai.007G321800, Gorai.007G322900, Gorai.007G324000, Gorai.007G326400,
Gorai.007G331200, Gorai.007G331300, Gorai.007G331600, Gorai.007G341800, Gorai.007G342300, Gorai.007G345200, Gorai.007G345400, Gorai.007G346400, Gorai.007G348800, Gorai.007G349400, Gorai.007G352000, Gorai.007G353500, Gorai.007G355500, Gorai.007G357500, Gorai.007G373200, Gorai.007G373800, Gorai.007G375800, Gorai.007G378000, Gorai.007G379600, Gorai.008G001600, Gorai.008G003300, Gorai.008G003900, Gorai.008G004400, Gorai.008G005200, Gorai.008G006800,
Gorai.008G019300, Gorai.008G019700, Gorai.008G020200, Gorai.008G025100, Gorai.008G028700, Gorai.008G034900, Gorai.008G038700, Gorai.008G040000, Gorai.008G042700, Gorai.008G043200, Gorai.008G043900, Gorai.008G051100, Gorai.008G054100, Gorai.008G063200, Gorai.008G064300, Gorai.008G071000, Gorai.008G074000, Gorai.008G077000, Gorai.008G080100, Gorai.008G081600, Gorai.008G082400, Gorai.008G086100, Gorai.008G094600, Gorai.008G096200, Gorai.008G096600,
Gorai.008G097600, Gorai.008G098100, Gorai.008G099900, Gorai.008G100900, Gorai.008G103800, Gorai.008G111400, Gorai.008G115300, Gorai.008G116900, Gorai.008G117000, Gorai.008G117700, Gorai.008G120800, Gorai.008G121700, Gorai.008G122900, Gorai.008G124500, Gorai.008G125800, Gorai.008G134200, Gorai.008G137400, Gorai.008G137900, Gorai.008G138800, Gorai.008G139500, Gorai.008G140100, Gorai.008G142300, Gorai.008G143000, Gorai.008G143800, Gorai.008G149800,
Gorai.008G150300, Gorai.008G150400, Gorai.008G150600, Gorai.008G151100, Gorai.008G151300, Gorai.008G153800, Gorai.008G157400, Gorai.008G162200, Gorai.008G163700, Gorai.008G165100, Gorai.008G167100, Gorai.008G167200, Gorai.008G170100, Gorai.008G170200, Gorai.008G171500, Gorai.008G172500, Gorai.008G173500, Gorai.008G184000, Gorai.008G185700, Gorai.008G187400, Gorai.008G188800, Gorai.008G197700, Gorai.008G203900, Gorai.008G207600, Gorai.008G208900,
Gorai.008G209000, Gorai.008G209900, Gorai.008G215100, Gorai.008G216600, Gorai.008G223900, Gorai.008G231400, Gorai.008G234600, Gorai.008G234700, Gorai.008G243800, Gorai.008G243900, Gorai.008G245900, Gorai.008G246300, Gorai.008G247800, Gorai.008G253300, Gorai.008G255700, Gorai.008G259000, Gorai.008G260100, Gorai.008G261100, Gorai.008G263000, Gorai.008G266300, Gorai.008G285000, Gorai.008G287600, Gorai.008G297800, Gorai.009G013900, Gorai.009G014800,
Gorai.009G015900, Gorai.009G016700, Gorai.009G022700, Gorai.009G024700, Gorai.009G025800, Gorai.009G026500, Gorai.009G030600, Gorai.009G033100, Gorai.009G034200, Gorai.009G042700, Gorai.009G046700, Gorai.009G047900, Gorai.009G048200, Gorai.009G064200, Gorai.009G075900, Gorai.009G078100, Gorai.009G088400, Gorai.009G088600, Gorai.009G089300, Gorai.009G094300, Gorai.009G099600, Gorai.009G100900, Gorai.009G106900, Gorai.009G107100, Gorai.009G107500,
Gorai.009G111400, Gorai.009G116300, Gorai.009G117600, Gorai.009G118800, Gorai.009G119500, Gorai.009G120000, Gorai.009G120100, Gorai.009G121900, Gorai.009G125700, Gorai.009G127100, Gorai.009G129200, Gorai.009G131300, Gorai.009G134000, Gorai.009G138100, Gorai.009G143800, Gorai.009G146000, Gorai.009G146400, Gorai.009G146600, Gorai.009G150300, Gorai.009G153300, Gorai.009G162000, Gorai.009G164400, Gorai.009G166900, Gorai.009G169700, Gorai.009G175900,
Gorai.009G176900, Gorai.009G177000, Gorai.009G178400, Gorai.009G178900, Gorai.009G181500, Gorai.009G191200, Gorai.009G194500, Gorai.009G195900, Gorai.009G196100, Gorai.009G196500, Gorai.009G197900, Gorai.009G199100, Gorai.009G200000, Gorai.009G200700, Gorai.009G201200, Gorai.009G203300, Gorai.009G203800, Gorai.009G203900, Gorai.009G204600, Gorai.009G212600, Gorai.009G213600, Gorai.009G214300, Gorai.009G219800, Gorai.009G220800, Gorai.009G228200,
Gorai.009G229300, Gorai.009G230400, Gorai.009G241100, Gorai.009G243100, Gorai.009G245100, Gorai.009G245200, Gorai.009G245900, Gorai.009G247600, Gorai.009G249000, Gorai.009G250000, Gorai.009G253300, Gorai.009G254400, Gorai.009G258800, Gorai.009G259200, Gorai.009G260100, Gorai.009G262900, Gorai.009G264400, Gorai.009G265300, Gorai.009G265500, Gorai.009G267700, Gorai.009G269400, Gorai.009G273900, Gorai.009G279700, Gorai.009G281600, Gorai.009G285500,
Gorai.009G287300, Gorai.009G289400, Gorai.009G295700, Gorai.009G296900, Gorai.009G298600, Gorai.009G299600, Gorai.009G301600, Gorai.009G301800, Gorai.009G304500, Gorai.009G309400, Gorai.009G311900, Gorai.009G312200, Gorai.009G316100, Gorai.009G317000, Gorai.009G327700, Gorai.009G340300, Gorai.009G340900, Gorai.009G343900, Gorai.009G352100, Gorai.009G353300, Gorai.009G354400, Gorai.009G355200, Gorai.009G360200, Gorai.009G367700, Gorai.009G378700,
Gorai.009G379100, Gorai.009G384900, Gorai.009G388100, Gorai.009G390200, Gorai.009G390800, Gorai.009G398400, Gorai.009G399400, Gorai.009G403600, Gorai.009G404700, Gorai.009G406500, Gorai.009G407400, Gorai.009G409700, Gorai.009G411700, Gorai.009G414700, Gorai.009G417800, Gorai.009G425400, Gorai.009G426400, Gorai.009G428400, Gorai.009G429400, Gorai.009G433100, Gorai.009G433500, Gorai.009G435300, Gorai.009G436700, Gorai.009G437600, Gorai.009G442400,
Gorai.009G442700, Gorai.009G443600, Gorai.009G443700, Gorai.009G447100, Gorai.009G450400, Gorai.009G451500, Gorai.009G452300, Gorai.009G453700, Gorai.009G454600, Gorai.010G004700, Gorai.010G009900, Gorai.010G010200, Gorai.010G014400, Gorai.010G014500, Gorai.010G014600, Gorai.010G014900, Gorai.010G016200, Gorai.010G016800, Gorai.010G025200, Gorai.010G025600, Gorai.010G028300, Gorai.010G030900, Gorai.010G035800, Gorai.010G036300, Gorai.010G038100,
Gorai.010G039800, Gorai.010G043800, Gorai.010G046800, Gorai.010G051800, Gorai.010G054700, Gorai.010G057900, Gorai.010G061200, Gorai.010G077600, Gorai.010G082500, Gorai.010G082800, Gorai.010G083600, Gorai.010G087900, Gorai.010G089300, Gorai.010G090700, Gorai.010G091500, Gorai.010G094100, Gorai.010G100300, Gorai.010G102400, Gorai.010G103200, Gorai.010G104200, Gorai.010G104900, Gorai.010G106800, Gorai.010G110600, Gorai.010G111300, Gorai.010G111900,
Gorai.010G113600, Gorai.010G118100, Gorai.010G120700, Gorai.010G126300, Gorai.010G134400, Gorai.010G136800, Gorai.010G136900, Gorai.010G138600, Gorai.010G140600, Gorai.010G147400, Gorai.010G150400, Gorai.010G151400, Gorai.010G154600, Gorai.010G156100, Gorai.010G159100, Gorai.010G162600, Gorai.010G167800, Gorai.010G168400, Gorai.010G170100, Gorai.010G174500, Gorai.010G176300, Gorai.010G178700, Gorai.010G179000, Gorai.010G179600, Gorai.010G181100,
Gorai.010G183700, Gorai.010G184300, Gorai.010G193300, Gorai.010G195200, Gorai.010G196800, Gorai.010G196900, Gorai.010G197500, Gorai.010G202100, Gorai.010G210400, Gorai.010G215800, Gorai.010G218300, Gorai.010G219800, Gorai.010G225400, Gorai.010G229500, Gorai.010G231200, Gorai.010G236800, Gorai.010G238600, Gorai.010G239400, Gorai.010G241500, Gorai.010G243500, Gorai.010G244900, Gorai.010G245700, Gorai.010G250300, Gorai.011G004000, Gorai.011G009400,
Gorai.011G011600, Gorai.011G014400, Gorai.011G025200, Gorai.011G025300, Gorai.011G028400, Gorai.011G032900, Gorai.011G034900, Gorai.011G035000, Gorai.011G036300, Gorai.011G036600, Gorai.011G037100, Gorai.011G044800, Gorai.011G046400, Gorai.011G057600, Gorai.011G058300, Gorai.011G061900, Gorai.011G069600, Gorai.011G071300, Gorai.011G074800, Gorai.011G078200, Gorai.011G099900, Gorai.011G107500, Gorai.011G111000, Gorai.011G112900, Gorai.011G114400,
Gorai.011G130200, Gorai.011G134700, Gorai.011G134800, Gorai.011G135500, Gorai.011G135900, Gorai.011G136200, Gorai.011G136300, Gorai.011G139300, Gorai.011G143000, Gorai.011G144100, Gorai.011G147400, Gorai.011G150000, Gorai.011G166700, Gorai.011G170100, Gorai.011G179200, Gorai.011G182200, Gorai.011G187500, Gorai.011G191200, Gorai.011G194000, Gorai.011G195100, Gorai.011G196000, Gorai.011G198800, Gorai.011G206000, Gorai.011G206900, Gorai.011G208800,
Gorai.011G209000, Gorai.011G212200, Gorai.011G217700, Gorai.011G218300, Gorai.011G221500, Gorai.011G221800, Gorai.011G232000, Gorai.011G234600, Gorai.011G235900, Gorai.011G239300, Gorai.011G244800, Gorai.011G245500, Gorai.011G246100, Gorai.011G248100, Gorai.011G248300, Gorai.011G253300, Gorai.011G260000, Gorai.011G262300, Gorai.011G263600, Gorai.011G279800, Gorai.011G281600, Gorai.011G282100, Gorai.011G283900, Gorai.011G284300, Gorai.011G285200,
Gorai.011G289200, Gorai.011G290900, Gorai.011G295400, Gorai.012G003800, Gorai.012G012700, Gorai.012G014300, Gorai.012G027600, Gorai.012G028900, Gorai.012G032400, Gorai.012G038600, Gorai.012G040700, Gorai.012G050100, Gorai.012G052100, Gorai.012G053700, Gorai.012G055500, Gorai.012G060800, Gorai.012G062200, Gorai.012G062900, Gorai.012G072100, Gorai.012G073700, Gorai.012G075400, Gorai.012G077100, Gorai.012G078400, Gorai.012G082200, Gorai.012G084000,
Gorai.012G085200, Gorai.012G086100, Gorai.012G088900, Gorai.012G098500, Gorai.012G108300, Gorai.012G109400, Gorai.012G115200, Gorai.012G116500, Gorai.012G120100, Gorai.012G121800, Gorai.012G122400, Gorai.012G123100, Gorai.012G128800, Gorai.012G133800, Gorai.012G137800, Gorai.012G139400, Gorai.012G139500, Gorai.012G141000, Gorai.012G148100, Gorai.012G148600, Gorai.012G150000, Gorai.012G151900, Gorai.012G157300, Gorai.012G161300, Gorai.012G163400,
Gorai.012G165000, Gorai.012G165500, Gorai.012G167500, Gorai.012G169300, Gorai.012G170500, Gorai.012G174300, Gorai.012G179100, Gorai.012G180000, Gorai.012G187600, Gorai.013G000400, Gorai.013G002900, Gorai.013G015100, Gorai.013G017700, Gorai.013G019800, Gorai.013G024200, Gorai.013G025700, Gorai.013G030600, Gorai.013G031200, Gorai.013G035100, Gorai.013G038700, Gorai.013G039100, Gorai.013G045200, Gorai.013G049800, Gorai.013G052200, Gorai.013G052900,
Gorai.013G054300, Gorai.013G056100, Gorai.013G056400, Gorai.013G058900, Gorai.013G063700, Gorai.013G070100, Gorai.013G073000, Gorai.013G076200, Gorai.013G080200, Gorai.013G083400, Gorai.013G085800, Gorai.013G086900, Gorai.013G089000, Gorai.013G091100, Gorai.013G093300, Gorai.013G094300, Gorai.013G095400, Gorai.013G098100, Gorai.013G098600, Gorai.013G103800, Gorai.013G109300, Gorai.013G110900, Gorai.013G113800, Gorai.013G115000, Gorai.013G120400,
Gorai.013G123600, Gorai.013G125300, Gorai.013G126400, Gorai.013G127900, Gorai.013G142900, Gorai.013G143000, Gorai.013G143100, Gorai.013G147700, Gorai.013G157400, Gorai.013G159200, Gorai.013G163100, Gorai.013G165400, Gorai.013G168600, Gorai.013G172600, Gorai.013G179400, Gorai.013G180900, Gorai.013G183000, Gorai.013G183500, Gorai.013G187900, Gorai.013G189000, Gorai.013G193300, Gorai.013G195500, Gorai.013G195600, Gorai.013G199700, Gorai.013G200500,
Gorai.013G201300, Gorai.013G202100, Gorai.013G203900, Gorai.013G204100, Gorai.013G217900, Gorai.013G218900, Gorai.013G219000, Gorai.013G221400, Gorai.013G222500, Gorai.013G223600, Gorai.013G231400, Gorai.013G231700, Gorai.013G232100, Gorai.013G233000, Gorai.013G235800, Gorai.013G236800, Gorai.013G238000, Gorai.013G241600, Gorai.013G244000, Gorai.013G246900, Gorai.013G251700, Gorai.013G255900, Gorai.013G261300, Gorai.013G265900, Gorai.013G269400,
Gorai.013G271000, Gorai.N007400, Gorai.N013700, Gorai.N019000, Gorai.N020600, Gorai.N022300, Gorai.N024000, Gorai.N025200, Gorai.N025700, Gorai.N026600

Regulon: Gorai.009G418600 targets
